Sterol Biosynthesis in Clostridium intestinale URNW
Subsystem of EMBL GEMs Clostridium intestinale URNW, a genome-scale metabolic model of Clostridium intestinale URNW. It holds 6 reactions and 3 genes.
The model file names no subsystems; reactions are grouped by the subsystem or pathway that their identifiers have in BiGG, VMH, KEGG or MetaCyc, so a group may be only a fragment of its pathway.

1. Mevalonate kinase  atp (MEVK1), EC 2.7.1.36
   ATP + R Mevalonate => ADP + H+ + R 5 Phosphomevalonate  (cytosol)
   Genes: WP_021801567.1

2. Phosphomevalonate kinase (PMEVK), EC 2.7.4.2
   ATP + R 5 Phosphomevalonate => ADP + R 5 Diphosphomevalonate  (cytosol)
   Genes: WP_021801571.1

3. Diphosphomevalonate decarboxylase (DPMVD), EC 4.1.1.33
   ATP + R 5 Diphosphomevalonate => ADP + CO2 + Isopentenyl diphosphate + Phosphate  (cytosol)
   Genes: WP_021801568.1

4. Mevalonate kinase  ctp (MEVK2), EC 2.7.1.36
   CTP + R Mevalonate => CDP + H+ + R 5 Phosphomevalonate  (cytosol)
   Genes: WP_021801567.1

5. Mevalonate kinase  gtp (MEVK3), EC 2.7.1.36
   GTP + R Mevalonate => GDP + H+ + R 5 Phosphomevalonate  (cytosol)
   Genes: WP_021801567.1

6. Mevalonate kinase  utp (MEVK4), EC 2.7.1.36
   UTP + R Mevalonate => H+ + UDP + R 5 Phosphomevalonate  (cytosol)
   Genes: WP_021801567.1

Genes: WP_021801568.1, WP_021801567.1, WP_021801571.1